Pathway: Methane metabolism - Chryseobacterium nepalense
KEGG pathway cnp00680
Organism: Chryseobacterium nepalense (Prokaryotes > Bacteria > Bacteroidota > Chryseobacterium)
Genes are placed on KEGG's reference pathway by orthology. The organism may not use every step.
Class: Metabolism > Energy metabolism

Methane is metabolized principally by methanotrophs and methanogens in the global carbon cycle. Methanotrophs consume methane as the only source of carbon, while methanogens produce methane as a metabolic byproduct. Methylotrophs, which are microorganisms that can obtain energy for growth by oxidizing one-carbon compounds, such as methanol and methane, are situated between methanotrophs and methanogens. Methanogens can obtain energy for growth by converting a limited number of substrates to methane under anaerobic conditions. Three types of methanogenic pathways are known: CO2 to methane, methanol to methane, and acetate to methane. Methanogens use 2-mercaptoethanesulfonate (CoM; coenzyme M) as the terminal methyl carrier in methanogenesis and have four enzymes for CoM biosynthesis. Coenzyme B-Coenzyme M heterodisulfide reductase (Hdr), requiring for the final reaction steps of methanogenic pathway, is divided into two types: cytoplasmic HdrABC in most methanogens and membrane-bound HdrED in Methanosarcina species. In methanotrophs and methyltrophs methane is oxidized to form formaldehyde, which is at the diverging point for further oxidation to CO2 for energy source and assimilation for biosynthesis. There are three pathways that convert formaldehyde to C2 or C3 compounds: serine pathway, ribulose monophosphate pathway, and xylulose monophosphate pathway. The first two pathways are found in prokaryotes and the third is found in yeast. As a special case of methylotrophs, various amines can be used as carbon sources in trimethylamine metabolism.

## Serine biosynthesis, glycerate-3P => serine (module M00020, partly present)
1. 3-Phospho-D-glycerate => 3-Phosphonooxypyruvate. 3-Phospho-D-glycerate + NAD+ <=> 3-Phosphonooxypyruvate + NADH + H+ (R01513, EC 1.1.1.95). Catalysed by D-3-phosphoglycerate dehydrogenase / 2-oxoglutarate reductase: M0D58_01875, M0D58_09940, M0D58_18040.
2. 3-Phosphonooxypyruvate => O-Phospho-L-serine. O-Phospho-L-serine + 2-Oxoglutarate <=> 3-Phosphonooxypyruvate + L-Glutamate (R04173, EC 2.6.1.52). Catalysed by phosphoserine aminotransferase: serC (M0D58_01880).
3. O-Phospho-L-serine => L-Serine. Reaction R00582. No gene is listed for this step.

## Formaldehyde assimilation, xylulose monophosphate pathway (module M00344, partly present)
1. Formaldehyde => Glycerone. Reaction R01440. No gene is listed for this step.
2. Glycerone => Glycerone phosphate. Reaction R01011. No gene is listed for this step.
3. Glycerone phosphate <=> D-Fructose 1,6-bisphosphate. D-Fructose 1,6-bisphosphate <=> Glycerone phosphate + D-Glyceraldehyde 3-phosphate (R01068, EC 4.1.2.13). Catalysed by fructose-bisphosphate aldolase, class II: fbaA (M0D58_10860).
4. D-Fructose 1,6-bisphosphate => D-Fructose 6-phosphate. D-Fructose 1,6-bisphosphate + H2O <=> D-Fructose 6-phosphate + Orthophosphate (R00762, EC 3.1.3.11). Catalysed by fructose-1,6-bisphosphatase I: fbp (M0D58_16215).

## Further reactions
* Glycine => L-Serine. 5,10-Methylenetetrahydrofolate + Glycine + H2O <=> Tetrahydrofolate + L-Serine (R00945, EC 2.1.2.1). Catalysed by glycine hydroxymethyltransferase: M0D58_15400.
* 2-Phospho-D-glycerate <=> Phosphoenolpyruvate. 2-Phospho-D-glycerate <=> Phosphoenolpyruvate + H2O (R00658, EC 4.2.1.11). Catalysed by enolase 1/2/3: eno (M0D58_13325).
* Phosphoenolpyruvate => Oxaloacetate. Orthophosphate + Oxaloacetate <=> H2O + Phosphoenolpyruvate + CO2 (R00345, EC 4.1.1.31). Catalysed by phosphoenolpyruvate carboxylase: M0D58_00210.
* Oxaloacetate => (S)-Malate. (S)-Malate + NAD+ <=> Oxaloacetate + NADH + H+ (R00342, EC 1.1.1.37). Catalysed by malate dehydrogenase: M0D58_15840.
* Coenzyme M 7-mercaptoheptanoylthreonine-phosphate heterodisulfide => Coenzyme B + Coenzyme M. Coenzyme M 7-mercaptoheptanoylthreonine-phosphate heterodisulfide + Dihydromethanophenazine <=> Coenzyme B + Coenzyme M + Methanophenazine (R04540, EC 1.8.98.1). Catalysed by heterodisulfide reductase subunit D: M0D58_10145.
* Acetate <=> Acetyl-CoA. ATP + Acetate + CoA <=> AMP + Diphosphate + Acetyl-CoA (R00235, EC 6.2.1.1). Catalysed by acetyl-CoA synthetase: acs (M0D58_00355).
* (2R)-3-Sulfolactate => 3-Sulfopyruvate. (2R)-3-Sulfolactate + NAD+ <=> 3-Sulfopyruvate + NADH + H+ (R07136, EC 1.1.1.37). Catalysed by malate dehydrogenase: M0D58_15840.
* D-Fructose 6-phosphate => D-Fructose 1,6-bisphosphate. ATP + D-Fructose 6-phosphate <=> ADP + D-Fructose 1,6-bisphosphate (R00756, EC 2.7.1.11). Catalysed by 6-phosphofructokinase 1: pfkA (M0D58_08265).
* L-Serine => 5,10-Methylenetetrahydromethanopterin. L-Serine + 5,6,7,8-Tetrahydromethanopterin <=> 5,10-Methylenetetrahydromethanopterin + Glycine + H2O (R09099, EC 2.1.2.1). Catalysed by glycine hydroxymethyltransferase: M0D58_15400.
* 2-Phospho-D-glycerate <=> 3-Phospho-D-glycerate (R01518, EC 5.4.2.12). Catalysed by 2,3-bisphosphoglycerate-independent phosphoglycerate mutase: gpmI (M0D58_02055).
